Organism: Flavobacterium indicum GPTSA100-9 = DSM 17447. Proteins placed by automatic annotation (unreviewed entries).

Sub-pathway: (S)-malate from isocitrate
Step 2 of 2: malate synthase (EC 2.3.3.9). Genes: aceB (KQS_09770, H8XUV7)
  glyoxylate + acetyl-CoA + H2O = (S)-malate + CoA + H(+) [RHEA:18181]

Pathway: glyoxylate cycle (carbohydrate metabolism) in Flavobacterium indicum GPTSA100-9 = DSM 17447.
